One subsystem of 1071947.4 (emmamglass/ProbioticsAndWomensHealth), a genome-scale metabolic model of Pasteurella oralis: 15 reactions and 19 genes.
The model file names no subsystems; reactions are grouped by the subsystem or pathway that their identifiers have in BiGG, VMH, KEGG or MetaCyc, so a group may be only a fragment of its pathway.
Identifiers like pmv:PMCN06_0570 are KEGG genes, often of other species, which seem to stand in for this genome's matching genes.

1. 1,4-alpha-D-Glucan:orthophosphate alpha-D-glucosyltransferase, EC 2.4.1.1
   Glucose-1-phosphate + Amylose <-> Starch + Phosphate  (cytosol)
   Genes: pdag:4362423_01712 or pmv:PMCN06_0570 or pdag:4362423_01713 or pmu:PM0545 or pdag:4362423_00820

2. rxn11965, EC 2.7.1.69
   TRHL + Protein N-pros-phosphohistidine <-> Trehalose 6-phosphate + Protein histidine  (cytosol)
   Genes: pdag:4362423_00570 or pmp:Pmu_13240

3. Alpha,Alpha-Trehalose-6-Phosphate Phosphoglucohydrolase, EC 3.2.1.122
   H2O + Trehalose 6-phosphate <-> ALPHA-D-GLUCOSE + 6-O-phosphonato-alpha-D-glucopyranose  (cytosol)
   Genes: pdag:4362423_01365

4. maltose glucohydrolase, EC 3.2.1.20
   H2O + Maltose <-> 2 ALPHA-D-GLUCOSE  (cytosol)
   Genes: laci:CW733_16145

5. R06088, EC 3.2.1.20, 3.2.1.26, 3.2.1.48
   H2O + Sucrose <-> ALPHA-D-GLUCOSE + FRUCTOSE  (cytosol)
   Genes: laci:CW733_16145 or kpj:N559_3834 or pdag:4362423_01999

6. Hexokinase, EC 2.7.1.1, 2.7.1.4
   FRUCTOSE + ATP <-> ADP + H+ + 6-O-phosphonato-beta-D-fructofuranose  (cytosol)
   Genes: pdag:4362423_02000 or pdag:4362423_01914

7. Protein-N(pai)-phosphohistidine:sugar N(pai)-phosphotransferase, EC 2.7.1.69
   Maltose + Protein N-pros-phosphohistidine <-> maltose-6-phosphate + Protein histidine  (cytosol)
   Genes: pdag:4362423_00570

8. R06212, EC 2.7.1.69
   Sucrose + Protein N-pros-phosphohistidine <-> 6-Phosphosucrose + Protein histidine  (cytosol)
   Genes: pmu:PM1846

9. Beta-Fructofuranosidase, EC 3.2.1.26
   6-Phosphosucrose + H2O <-> D-glucose-6-phosphate + D-Fructose  (cytosol)
   Genes: kpj:N559_3834 or pdag:4362423_01999

10. Sucrose-Phosphatase, EC 3.1.3.24
   H2O + 6-Phosphosucrose -> Phosphate + Sucrose  (cytosol)
   Genes: nhl:Nhal_2558

11. Adenosine Diphosphate Glucose Pyrophosphorylase, EC 2.7.7.27
   ATP + Glucose-1-phosphate -> ADPglucose + PPi  (cytosol)
   Genes: pdag:4362423_00819

12. beta-D-Glucose 1-phosphate 1,6-phosphomutase, EC 5.4.2.6
   beta-D-Glucose 1-phosphate <-> beta-D-Glucose 6-phosphate  (cytosol)
   Genes: hals:D7D81_00210

13. D-Glucoside glucohydrolase, EC 3.2.1.21
   D-Glucoside + H2O <-> ROH + D-Glucose  (cytosol)
   Genes: now:GBF35_11770

14. Cellobiose Glucohydrolase, EC 3.2.1.21
   CELB + H2O <-> 2 beta-D-Glucose  (cytosol)
   Genes: now:GBF35_11770

15. UDP glucuronic epimerase, EC 5.1.3.6
   UDPglucuronate <-> UDPgalacturonate  (cytosol)
   Genes: deo:CAY53_10930

Subsystem: Starch and sucrose metabolism